A KEGG organism pathway
Organism: Peptoniphilus sp. ING2-D1G (Prokaryotes > Bacteria > other Bacillota > Peptoniphilus)
Projected from a reference pathway through KEGG orthologs, so not all of it need apply to this organism.

Reaction sequence 1:
Step 1: Acetyl-[acyl-carrier protein] + Malonyl-[acyl-carrier protein] => Acetoacetyl-[acp]. Acetyl-[acyl-carrier protein] + Malonyl-[acyl-carrier protein] <=> Acetoacetyl-[acp] + CO2 + Acyl-carrier protein (R04355, EC 2.3.1.179). Catalysed by 3-oxoacyl-[acyl-carrier-protein] synthase II: fabF (ING2D1G_1337).
Step 2: Acetoacetyl-[acp] <=> (3R)-3-Hydroxybutanoyl-[acyl-carrier protein]. (3R)-3-Hydroxybutanoyl-[acyl-carrier protein] + NADP+ <=> Acetoacetyl-[acp] + NADPH + H+ (R04533, EC 1.1.1.100). Catalysed by 3-oxoacyl-[acyl-carrier protein] reductase: ING2D1G_0430, ING2D1G_0567, fabG3 (ING2D1G_1294), fabG5 (ING2D1G_1338).
Step 3: (3R)-3-Hydroxybutanoyl-[acyl-carrier protein] <=> But-2-enoyl-[acyl-carrier protein]. (3R)-3-Hydroxybutanoyl-[acyl-carrier protein] <=> But-2-enoyl-[acyl-carrier protein] + H2O (R04428, EC 4.2.1.59). Catalysed by 3-hydroxyacyl-[acyl-carrier-protein] dehydratase: fabZ (ING2D1G_1336).
Step 4: But-2-enoyl-[acyl-carrier protein] <=> Butyryl-[acp]. Butyryl-[acp] + NAD+ <=> But-2-enoyl-[acyl-carrier protein] + NADH + H+ (R04429, EC 1.3.1.9). Catalysed by enoyl-[acyl-carrier protein] reductase II: fabK3 (ING2D1G_1342).
Step 5: Butyryl-[acp] + Malonyl-[acyl-carrier protein] => 3-Oxohexanoyl-[acp]. Butyryl-[acp] + Malonyl-[acyl-carrier protein] <=> 3-Oxohexanoyl-[acp] + CO2 + Acyl-carrier protein (R04952, EC 2.3.1.179). Catalysed by 3-oxoacyl-[acyl-carrier-protein] synthase II: fabF.
Step 6: 3-Oxohexanoyl-[acp] <=> (3R)-3-Hydroxyhexanoyl-[acyl-carrier protein]. (3R)-3-Hydroxyhexanoyl-[acyl-carrier protein] + NADP+ <=> 3-Oxohexanoyl-[acp] + NADPH + H+ (R04953, EC 1.1.1.100). Catalysed by 3-oxoacyl-[acyl-carrier protein] reductase: ING2D1G_0430, ING2D1G_0567, fabG3, fabG5.
Step 7: (3R)-3-Hydroxyhexanoyl-[acyl-carrier protein] <=> trans-Hex-2-enoyl-[acp]. (3R)-3-Hydroxyhexanoyl-[acyl-carrier protein] <=> trans-Hex-2-enoyl-[acp] + H2O (R04954, EC 4.2.1.59). Catalysed by 3-hydroxyacyl-[acyl-carrier-protein] dehydratase: fabZ.
Step 8: trans-Hex-2-enoyl-[acp] <=> Hexanoyl-[acp]. Hexanoyl-[acp] + NAD+ <=> trans-Hex-2-enoyl-[acp] + NADH + H+ (R04955, EC 1.3.1.9). Catalysed by enoyl-[acyl-carrier protein] reductase II: fabK3.
Step 9: Hexanoyl-[acp] + Malonyl-[acyl-carrier protein] => 3-Oxooctanoyl-[acp]. Hexanoyl-[acp] + Malonyl-[acyl-carrier protein] <=> 3-Oxooctanoyl-[acp] + CO2 + Acyl-carrier protein (R04957, EC 2.3.1.179). Catalysed by 3-oxoacyl-[acyl-carrier-protein] synthase II: fabF.
Step 10: 3-Oxooctanoyl-[acp] <=> (3R)-3-Hydroxyoctanoyl-[acyl-carrier protein]. (3R)-3-Hydroxyoctanoyl-[acyl-carrier protein] + NADP+ <=> 3-Oxooctanoyl-[acp] + NADPH + H+ (R04536, EC 1.1.1.100). Catalysed by 3-oxoacyl-[acyl-carrier protein] reductase: ING2D1G_0430, ING2D1G_0567, fabG3, fabG5.
Step 11: (3R)-3-Hydroxyoctanoyl-[acyl-carrier protein] <=> trans-Oct-2-enoyl-[acp]. (3R)-3-Hydroxyoctanoyl-[acyl-carrier protein] <=> trans-Oct-2-enoyl-[acp] + H2O (R04537, EC 4.2.1.59). Catalysed by 3-hydroxyacyl-[acyl-carrier-protein] dehydratase: fabZ.
Step 12: trans-Oct-2-enoyl-[acp] <=> Octanoyl-[acp]. Octanoyl-[acp] + NAD+ <=> trans-Oct-2-enoyl-[acp] + NADH + H+ (R04958, EC 1.3.1.9). Catalysed by enoyl-[acyl-carrier protein] reductase II: fabK3.
Step 13: Octanoyl-[acp] + Malonyl-[acyl-carrier protein] => 3-Oxodecanoyl-[acp]. Octanoyl-[acp] + Malonyl-[acyl-carrier protein] <=> 3-Oxodecanoyl-[acp] + CO2 + Acyl-carrier protein (R04960, EC 2.3.1.179). Catalysed by 3-oxoacyl-[acyl-carrier-protein] synthase II: fabF.
Step 14: 3-Oxodecanoyl-[acp] <=> (3R)-3-Hydroxydecanoyl-[acyl-carrier protein]. (3R)-3-Hydroxydecanoyl-[acyl-carrier protein] + NADP+ <=> 3-Oxodecanoyl-[acp] + NADPH (R04534, EC 1.1.1.100). Catalysed by 3-oxoacyl-[acyl-carrier protein] reductase: ING2D1G_0430, ING2D1G_0567, fabG3, fabG5.
Step 15: (3R)-3-Hydroxydecanoyl-[acyl-carrier protein] <=> trans-Dec-2-enoyl-[acp]. (3R)-3-Hydroxydecanoyl-[acyl-carrier protein] <=> trans-Dec-2-enoyl-[acp] + H2O (R04535, EC 4.2.1.59). Catalysed by 3-hydroxyacyl-[acyl-carrier-protein] dehydratase: fabZ.
Step 16: trans-Dec-2-enoyl-[acp] <=> Decanoyl-[acp]. Decanoyl-[acp] + NAD+ <=> trans-Dec-2-enoyl-[acp] + NADH + H+ (R04961, EC 1.3.1.9). Catalysed by enoyl-[acyl-carrier protein] reductase II: fabK3.
Step 17: Decanoyl-[acp] + Malonyl-[acyl-carrier protein] => 3-Oxododecanoyl-[acp]. Decanoyl-[acp] + Malonyl-[acyl-carrier protein] <=> 3-Oxododecanoyl-[acp] + CO2 + Acyl-carrier protein (R04963, EC 2.3.1.179). Catalysed by 3-oxoacyl-[acyl-carrier-protein] synthase II: fabF.
Step 18: 3-Oxododecanoyl-[acp] <=> (3R)-3-Hydroxydodecanoyl-[acyl-carrier protein]. (3R)-3-Hydroxydodecanoyl-[acyl-carrier protein] + NADP+ <=> 3-Oxododecanoyl-[acp] + NADPH + H+ (R04964, EC 1.1.1.100). Catalysed by 3-oxoacyl-[acyl-carrier protein] reductase: ING2D1G_0430, ING2D1G_0567, fabG3, fabG5.
Step 19: (3R)-3-Hydroxydodecanoyl-[acyl-carrier protein] <=> trans-Dodec-2-enoyl-[acp]. (3R)-3-Hydroxydodecanoyl-[acyl-carrier protein] <=> trans-Dodec-2-enoyl-[acp] + H2O (R04965, EC 4.2.1.59). Catalysed by 3-hydroxyacyl-[acyl-carrier-protein] dehydratase: fabZ.
Step 20: trans-Dodec-2-enoyl-[acp] <=> Dodecanoyl-[acyl-carrier protein]. Dodecanoyl-[acyl-carrier protein] + NAD+ <=> trans-Dodec-2-enoyl-[acp] + NADH + H+ (R04724, EC 1.3.1.9). Catalysed by enoyl-[acyl-carrier protein] reductase II: fabK3.
Step 21: Dodecanoyl-[acyl-carrier protein] + Malonyl-[acyl-carrier protein] => 3-Oxotetradecanoyl-[acp]. Dodecanoyl-[acyl-carrier protein] + Malonyl-[acyl-carrier protein] <=> 3-Oxotetradecanoyl-[acp] + CO2 + Acyl-carrier protein (R04726, EC 2.3.1.179). Catalysed by 3-oxoacyl-[acyl-carrier-protein] synthase II: fabF.
Step 22: 3-Oxotetradecanoyl-[acp] <=> (3R)-3-Hydroxytetradecanoyl-[acyl-carrier protein]. (3R)-3-Hydroxytetradecanoyl-[acyl-carrier protein] + NADP+ <=> 3-Oxotetradecanoyl-[acp] + NADPH + H+ (R04566, EC 1.1.1.100). Catalysed by 3-oxoacyl-[acyl-carrier protein] reductase: ING2D1G_0430, ING2D1G_0567, fabG3, fabG5.
Step 23: (3R)-3-Hydroxytetradecanoyl-[acyl-carrier protein] <=> trans-Tetradec-2-enoyl-[acp]. (3R)-3-Hydroxytetradecanoyl-[acyl-carrier protein] <=> trans-Tetradec-2-enoyl-[acp] + H2O (R04568, EC 4.2.1.59). Catalysed by 3-hydroxyacyl-[acyl-carrier-protein] dehydratase: fabZ.
Step 24: trans-Tetradec-2-enoyl-[acp] <=> Tetradecanoyl-[acp]. Tetradecanoyl-[acp] + NAD+ <=> trans-Tetradec-2-enoyl-[acp] + NADH + H+ (R04966, EC 1.3.1.9). Catalysed by enoyl-[acyl-carrier protein] reductase II: fabK3.
Step 25: Tetradecanoyl-[acp] + Malonyl-[acyl-carrier protein] => 3-Oxohexadecanoyl-[acp]. Tetradecanoyl-[acp] + Malonyl-[acyl-carrier protein] <=> 3-Oxohexadecanoyl-[acp] + CO2 + Acyl-carrier protein (R04968, EC 2.3.1.179). Catalysed by 3-oxoacyl-[acyl-carrier-protein] synthase II: fabF.
Step 26: 3-Oxohexadecanoyl-[acp] <=> (3R)-3-Hydroxypalmitoyl-[acyl-carrier protein]. (3R)-3-Hydroxypalmitoyl-[acyl-carrier protein] + NADP+ <=> 3-Oxohexadecanoyl-[acp] + NADPH + H+ (R04543, EC 1.1.1.100). Catalysed by 3-oxoacyl-[acyl-carrier protein] reductase: ING2D1G_0430, ING2D1G_0567, fabG3, fabG5.
Step 27: (3R)-3-Hydroxypalmitoyl-[acyl-carrier protein] <=> trans-Hexadec-2-enoyl-[acp]. (3R)-3-Hydroxypalmitoyl-[acyl-carrier protein] <=> trans-Hexadec-2-enoyl-[acp] + H2O (R04544, EC 4.2.1.59). Catalysed by 3-hydroxyacyl-[acyl-carrier-protein] dehydratase: fabZ.
Step 28: trans-Hexadec-2-enoyl-[acp] <=> Hexadecanoyl-[acp]. Hexadecanoyl-[acp] + NAD+ <=> trans-Hexadec-2-enoyl-[acp] + NADH + H+ (R04969, EC 1.3.1.9). Catalysed by enoyl-[acyl-carrier protein] reductase II: fabK3.

Reaction sequence 2 (genes listed for only part of it):
Step 1: Acetyl-CoA <=> Malonyl-CoA. ATP + Acetyl-CoA + HCO3- <=> ADP + Orthophosphate + Malonyl-CoA (R00742, EC 6.4.1.2). Catalysed by acetyl-CoA carboxylase, biotin carboxylase subunit: accC1 (ING2D1G_1346); acetyl-CoA carboxylase carboxyl transferase subunit alpha: accA (ING2D1G_1344); acetyl-CoA carboxylase carboxyl transferase subunit beta: accD (ING2D1G_1345); acetyl-CoA carboxylase biotin carboxyl carrier protein: ING2D1G_1347.
Step 2: Malonyl-CoA => Malonyl-[acyl-carrier protein]. Malonyl-CoA + Acyl-carrier protein <=> CoA + Malonyl-[acyl-carrier protein] (R01626, EC 2.3.1.39). Catalysed by [acyl-carrier-protein] S-malonyltransferase: fabD (ING2D1G_1339).
Step 3: From the substrate of step 1: Acetyl-CoA => Acetyl-[acyl-carrier protein]. Reaction R01624. No gene is listed for this step.
Step 4: Acetyl-[acyl-carrier protein] + Malonyl-[acyl-carrier protein] => Acetoacetyl-[acp]. Reaction R04355 (fabF), as in step 1 of reaction sequence 1.
- Alternative to steps 3-4: Acetyl-CoA + Malonyl-[acyl-carrier protein] => Acetoacetyl-[acp]. Acetyl-CoA + Malonyl-[acyl-carrier protein] <=> Acetoacetyl-[acp] + CoA + CO2 (R10707, EC 2.3.1.180). Catalysed by 3-oxoacyl-[acyl-carrier-protein] synthase III: fabH (ING2D1G_1343).

Further reactions:
- Acyl-[acyl-carrier protein] + Malonyl-[acyl-carrier protein] => 3-Oxoacyl-[acyl-carrier protein]. Acyl-[acyl-carrier protein] + Malonyl-[acyl-carrier protein] <=> 3-Oxoacyl-[acyl-carrier protein] + CO2 + Acyl-carrier protein (R02768, EC 2.3.1.179). Catalysed by 3-oxoacyl-[acyl-carrier-protein] synthase II: fabF.
- 3-Oxoacyl-[acyl-carrier protein] <=> (3R)-3-Hydroxyacyl-[acyl-carrier protein]. (3R)-3-Hydroxyacyl-[acyl-carrier protein] + NADP+ <=> 3-Oxoacyl-[acyl-carrier protein] + NADPH + H+ (R02767, EC 1.1.1.100). Catalysed by 3-oxoacyl-[acyl-carrier protein] reductase: ING2D1G_0430, ING2D1G_0567, fabG3, fabG5.
- (3R)-3-Hydroxyacyl-[acyl-carrier protein] <=> trans-2,3-Dehydroacyl-[acyl-carrier protein]. (3R)-3-Hydroxyacyl-[acyl-carrier protein] <=> trans-2,3-Dehydroacyl-[acyl-carrier protein] + H2O (R10208, EC 4.2.1.59). Catalysed by 3-hydroxyacyl-[acyl-carrier-protein] dehydratase: fabZ.
- trans-2,3-Dehydroacyl-[acyl-carrier protein] <=> Acyl-[acyl-carrier protein]. Acyl-[acyl-carrier protein] + NAD+ <=> trans-2,3-Dehydroacyl-[acyl-carrier protein] + NADH + H+ (R01403, EC 1.3.1.9). Catalysed by enoyl-[acyl-carrier protein] reductase II: fabK3.
- Hexadecanoyl-[acp] + Malonyl-[acyl-carrier protein] => 3-Oxostearoyl-[acp]. Hexadecanoyl-[acp] + Malonyl-[acyl-carrier protein] <=> 3-Oxostearoyl-[acp] + Acyl-carrier protein + CO2 (R07762, EC 2.3.1.179). Catalysed by 3-oxoacyl-[acyl-carrier-protein] synthase II: fabF.
- 3-Oxostearoyl-[acp] <=> (3R)-3-Hydroxyoctadecanoyl-[acyl-carrier protein]. 3-Oxostearoyl-[acp] + NADPH + H+ <=> (3R)-3-Hydroxyoctadecanoyl-[acyl-carrier protein] + NADP+ (R07763, EC 1.1.1.100). Catalysed by 3-oxoacyl-[acyl-carrier protein] reductase: ING2D1G_0430, ING2D1G_0567, fabG3, fabG5.
- (3R)-3-Hydroxyoctadecanoyl-[acyl-carrier protein] <=> (2E)-Octadecenoyl-[acp]. (3R)-3-Hydroxyoctadecanoyl-[acyl-carrier protein] <=> (2E)-Octadecenoyl-[acp] + H2O (R07764, EC 2.3.1.-, 4.2.1.-). Catalysed by 3-hydroxyacyl-[acyl-carrier-protein] dehydratase: fabZ.
- (2E)-Octadecenoyl-[acp] <=> Octadecanoyl-[acyl-carrier protein]. (2E)-Octadecenoyl-[acp] + NADH + H+ <=> Octadecanoyl-[acyl-carrier protein] + NAD+ (R07765, EC 1.3.1.9). Catalysed by enoyl-[acyl-carrier protein] reductase II: fabK3.

Other genes on the map:
- ING2D1G_0907: hypothetical protein [K02078]
- ING2D1G_1348: hypothetical protein [K02078]

Name of this pathway: Fatty acid biosynthesis - Peptoniphilus sp. ING2-D1G
KEGG pathway ped00061
Class: Metabolism > Lipid metabolism

Modules complete in this genome:
- Fatty acid biosynthesis, initiation (M00082)
- Fatty acid biosynthesis, elongation (M00083)
